Organism: Faecalicoccus pleomorphus. Proteins placed by automatic annotation (unreviewed entries).

Sub-pathway: D-glyceraldehyde 3-phosphate and glycerone phosphate from D-tagatose 6-phosphate
Step 1 of 2: tagatose-6-phosphate kinase (EC 2.7.1.144). Genes: fruK (NCTC11087_01335, A0A380LM59)
  D-tagatofuranose 6-phosphate + ATP = D-tagatofuranose 1,6-bisphosphate + ADP + H(+) [RHEA:12420]

Pathway: D-tagatose 6-phosphate degradation (carbohydrate metabolism) in Faecalicoccus pleomorphus.
